MapMan bin: Cell cycle organisation > DNA replication > elongation > single-stranded-DNA binding RPA complex
Species: Aquilegia oxysepala
Database: MapMan bin assignment (PLAZA 5.0)
Identifier: 13.2.3.5
Parent bin: Cell cycle organisation > DNA replication > elongation
Child terms with annotated genes: Cell cycle organisation > DNA replication > elongation > single-stranded-DNA binding RPA complex > component RPA1 (5); Cell cycle organisation > DNA replication > elongation > single-stranded-DNA binding RPA complex > component RPA2 (1); Cell cycle organisation > DNA replication > elongation > single-stranded-DNA binding RPA complex > component RPA3 (1)

Cell cycle organisation > DNA replication > elongation > single-stranded-DNA binding RPA complex > component RPA1 (5):
Aqoxy3G02013, Aqoxy3G03684, Aqoxy7G02240, Aqoxy7G04110, Aqoxy7G04112

Cell cycle organisation > DNA replication > elongation > single-stranded-DNA binding RPA complex > component RPA2 (1):
Aqoxy7G03019

Cell cycle organisation > DNA replication > elongation > single-stranded-DNA binding RPA complex > component RPA3 (1):
Aqoxy4G02764
